L-leucine degradation in Gymnopus androsaceus JB14

Class: Amino-acid degradation. Proteins placed by automatic annotation (unreviewed entries).

Sub-pathway: (S)-3-hydroxy-3-methylglutaryl-CoA from 3-isovaleryl-CoA
Step 2 of 3: methylcrotonoyl-CoA carboxylase (EC 6.4.1.4). Genes: BT96DRAFT_1012234 (A0A6A4ILE4)
  3-methylbut-2-enoyl-CoA + hydrogencarbonate + ATP = 3-methyl-(2E)-glutaconyl-CoA + ADP + phosphate + H(+) [RHEA:13589]
